Proline biosynthesis in Sorangium cellulosum So ce56

Genome GCF_000067165.1 (Myxococcota); 4 of 4 orthologous groups present.

- ProB, Glutamate 5-kinase (COG0263; EC 2.7.2.11): SCE_RS42695 (WP_012240942.1, 387 aa)
- ProA, Gamma-glutamyl phosphate reductase (COG0014; EC 1.2.1.41): SCE_RS18830 (WP_012236306.1, 426 aa)
- ProC, Pyrroline-5-carboxylate reductase (COG0345; EC 1.5.1.2): SCE_RS30145 (WP_012238496.1, 285 aa)
- OCDMu, Ornithine cyclodeaminase (COG2423; EC 4.3.1.12): SCE_RS12240 (WP_012235020.1, 335 aa), SCE_RS51775 (WP_275935410.1, 127 aa)
